Organism: Arabidopsis thaliana
Source: MapMan bin assignment (Mercator4 X4, Ensembl Plants 39)

Genes assigned to this bin (1):
- ARP4 (actin-related protein 4)

MapMan bin: Chromatin organisation > chromatin remodeling complexes > SWR1 complex > ARP4 component
Identifier: 12.4.4.3
Parent bin: Chromatin organisation > chromatin remodeling complexes > SWR1 complex
